Hexose metabolism in Clostridium drakei

Class: Carbohydrate metabolism. Proteins placed by automatic annotation (unreviewed entries).

Member: aldose 1-epimerase (EC 5.1.3.3). Genes: B9W14_01720 (A0A2U8DM41)
  alpha-D-glucose = beta-D-glucose [RHEA:10264]
